gamma-resorcylate degradation I in Hypericibacter adhaerens
Subsystem of Hypericibacter-adhaerens (paromita98/RECONSTRUCTION-OF-GENOME-SCALE-METABOLIC-MODEL), a genome-scale metabolic model of Hypericibacter adhaerens. It holds 5 reactions.

1. Benzene-1,2,4-triol:oxygen 1,2-oxidoreductase (decyclizing) (rxn02745_c0), EC 1.13.11.37
   O2 + Hydroxyquinol → 2 H+ + Maleylacetate  (cytosol)
   KEGG R03891; MetaNetX MNXR108506

2. 3-oxoadipate:NAD+ oxidoreductase (rxn02141_c0), EC 1.3.1.32
   H+ + NADH + Maleylacetate → NAD + 3-Oxoadipate  (cytosol)
   KEGG R02988; MetaNetX MNXR107871

3. 3-oxoadipate:NADP+ oxidoreductase (rxn02142_c0), EC 1.3.1.32
   H+ + NADPH + Maleylacetate → NADP + 3-Oxoadipate  (cytosol)
   KEGG R02989; MetaNetX MNXR107872

4. Benzene-1,2,4-triol:oxygen 1,2-oxidoreductase (decyclizing) (rxn02852_c0), EC 1.13.11.37
   O2 + Hydroxyquinol → 2 H+ + 3-Hydroxy-cis,cis-muconate  (cytosol)
   KEGG R03891; MetaNetX MNXR108506

5. maleylacetate reductase (rxn16086_c0), EC 1.3.1.32
   H+ + NADH + 5-Methylmaleylacetate → NAD + 2-Methyl-3-oxoadipate  (cytosol)